Zeatin biosynthesis in Burkholderia sp. (strain CCGE1003)
Subsystem of Path2Models BMID000000141562, a genome-scale metabolic model of Burkholderia sp. (strain CCGE1003). It holds 1 reaction and 1 gene.
The model assigns no subsystems; reactions are grouped by the KEGG pathway of their KEGG reaction, so a group may be only a fragment of its pathway. Arrows are two-way because the pipeline did not curate directions.

- Dimethylallyl diphosphate + polynucleotide <-> diphosphate(3-) + tRNA containing 6-isopentenyladenosine in the intracellular. delta2-isopentenyl-diphosphate:tRNA isopentenyltransferase (EC 2.5.1.75, 2.5.1.8), encoded by BC1003_0475. KEGG R01122.